Organism: Photobacterium marinum. Proteins placed by automatic annotation (unreviewed entries).

Sub-pathway: phosphatidylglycerol from CDP-diacylglycerol
Step 2 of 2: phosphatidylglycerophosphatase (EC 3.1.3.27). Genes: C942_01786 (L8JCH5)
  a 1,2-diacyl-sn-glycero-3-phospho-(1'-sn-glycero-3'-phosphate) + H2O = a 1,2-diacyl-sn-glycero-3-phospho-(1'-sn-glycerol) + phosphate [RHEA:33751]

Pathway: phosphatidylglycerol biosynthesis (phospholipid metabolism) in Photobacterium marinum.
